Thiamine diphosphate biosynthesis in Flagellimonas aquimarina

Class: Cofactor biosynthesis. Proteins placed by automatic annotation (unreviewed entries).

Sub-pathway: thiamine diphosphate from thiamine phosphate
Step 1 of 1: thiamine-phosphate kinase (EC 2.7.4.16). Genes: thiL (DKG77_02700, A0A316KZT2)
  thiamine phosphate + ATP = thiamine diphosphate + ADP [RHEA:15913]
